Glyoxylate Metabolism in Sediminibacillus albus CGMCC 1 6502
Subsystem of EMBL GEMs Sediminibacillus albus CGMCC 1 6502, a genome-scale metabolic model of Sediminibacillus albus CGMCC 1 6502. It holds 3 reactions and 2 genes.
The model file names no subsystems; reactions are grouped by the subsystem or pathway that their identifiers have in BiGG, VMH, KEGG or MetaCyc, so a group may be only a fragment of its pathway.

1. Glycerate kinase (GLYCK), EC 2.7.1.31
   ATP + (R)-Glycerate -> 3-Phospho-D-glycerate + ADP + H+  (cytosol)
   Genes: WP_093216712.1

2. Glycolate dehydrogenase (NAD) (GLYCLTDx), EC 1.1.1.79
   Glyoxylate + H+ + NADH -> Glycolate + NAD+  (cytosol)
   Genes: WP_093213364.1

3. Glycolate dehydrogenase (NADP) (GLYCLTDy), EC 1.1.1.79
   Glyoxylate + H+ + NADPH -> Glycolate + NADP+  (cytosol)
   Genes: WP_093213364.1

Genes: WP_093216712.1, WP_093213364.1